L-alanine degradation via dehydrogenase pathway in Blastococcus mobilis

Class: Amino-acid degradation. Proteins placed by automatic annotation (unreviewed entries).

Sub-pathway: NH(3) and pyruvate from L-alanine
Step 1 of 1: alanine dehydrogenase (EC 1.4.1.1). Genes: SAMN06272737_13325 (A0A238ZVE8)
  L-alanine + NAD(+) + H2O = pyruvate + NH4(+) + NADH + H(+) [RHEA:18405]
